AGORA2 Clostridium tertium Gcol A43 Gcol A43 1: Beta-alanine metabolism
Organism: Clostridium tertium Gcol A43 Gcol A43 1
3 reactions and 1 gene.

1. Aminobutyraldehyde Dehydrogenase (ABUTD), EC 1.2.1.-, 1.2.1.19, 1.2.1.3
   4-Aminobutanal + Water + Nicotinamide adenine dinucleotide → 4-Aminobutanoate + 2 proton + Nicotinamide adenine dinucleotide - reduced  (cytosol)
   Genes: DR029_RS01720

2. 4-Aminobutyraldehyde:nad[c]+ oxidoreductase (ABUTR), EC 1.2.1.3
   4-Aminobutanal + Water + Nicotinamide adenine dinucleotide phosphate ⇌ 4-Aminobutanoate + 2 proton + Nicotinamide adenine dinucleotide phosphate - reduced  (cytosol)
   Genes: DR029_RS01720

3. Beta-Aminopropion Aldehyde:NAD+ Oxidoreductase (BAMPPALDOX)
   beta-Aminopropion aldehyde + Water + Nicotinamide adenine dinucleotide → beta-alanine + 2 proton + Nicotinamide adenine dinucleotide - reduced  (cytosol)
   Genes: DR029_RS01720